DNA replication - Azotobacter chroococcum
KEGG pathway acx03030
Organism: Azotobacter chroococcum (Prokaryotes > Bacteria > other Gammaproteobacteria > Azotobacter)
Derived from the reference map by orthology, which does not show that the pathway is active here.
Class: Genetic Information Processing > Replication and repair

A complex network of interacting proteins and enzymes is required for DNA replication. Generally, DNA replication follows a multistep enzymatic pathway. At the DNA replication fork, a DNA helicase (DnaB or MCM complex) precedes the DNA synthetic machinery and unwinds the duplex parental DNA in cooperation with the SSB or RPA. On the leading strand, replication occurs continuously in a 5 to 3 direction, whereas on the lagging strand, DNA replication occurs discontinuously by synthesis and joining of short Okazaki fragments. In prokaryotes, the leading strand replication apparatus consists of a DNA polymerase (pol III core), a sliding clamp (beta), and a clamp loader (gamma delta complex). The DNA primase (DnaG) is needed to form RNA primers. Normally, during replication of the lagging-strand DNA template, an RNA primer is removed either by an RNase H or by the 5 to 3 exonuclease activity of DNA pol I, and the DNA ligase joins the Okazaki fragments. In eukaryotes, three DNA polymerases (alpha, delta, and epsilon) have been identified. DNA primase forms a permanent complex with DNA polymerase alpha. PCNA and RFC function as a clamp and a clamp loader. FEN 1 and RNase H1 remove the RNA from the Okazaki fragments and DNA ligase I joins the DNA.

Genes
* dnaQ (Achr_18270): DNA polymerase III subunit epsilon [K02342; EC 2.7.7.7]
* Achr_5780: DNA polymerase III epsilon subunit-like 3'-5' exonuclease [K02342; EC 2.7.7.7]
* dnaE (Achr_11530): DNA polymerase III subunit alpha [K02337; EC 2.7.7.7]
* dnaX (Achr_25090): DNA-directed DNA polymerase III, gamma and tau subunits [K02343; EC 2.7.7.7]
* holB (Achr_27880): DNA polymerase III delta prime subunit [K02341; EC 2.7.7.7]
* holA (Achr_32640): DNA polymerase III subunit delta [K02340; EC 2.7.7.7]
* holC (Achr_30730): DNA polymerase III chi subunit, HolC [K02339; EC 2.7.7.7]
* dnaN (Achr_20): DNA polymerase III beta subunit, central domain [K02338; EC 2.7.7.7]
* dnaB (Achr_33510): replicative DNA helicase [K02314; EC 5.6.2.3]
* Achr_4650: DNA primase catalytic core [K02316; EC 2.7.7.101]
* Achr_34770: Single-stranded DNA-binding protein [K03111]
* Achr_e1050: Single-stranded DNA-binding protein [K03111]
* Achr_f1360: Single-stranded DNA-binding protein [K03111]
* rnhA (Achr_18260): Ribonuclease H [K03469; EC 3.1.26.4]
* rnhB (Achr_11520): Ribonuclease HII [K03470; EC 3.1.26.4]
* polA (Achr_690): DNA polymerase I [K02335; EC 2.7.7.7]
* ligA (Achr_25290): NAD-dependent DNA ligase LigA [K01972; EC 6.5.1.2]
* ligB (Achr_38150): NAD-dependent DNA ligase LigB [K01972; EC 6.5.1.2]
